Malonyl-CoA biosynthesis in Geodermatophilus dictyosporus

Class: Lipid metabolism. Proteins placed by automatic annotation (unreviewed entries).

Sub-pathway: malonyl-CoA from acetyl-CoA
Step 1 of 1: acetyl-CoA carboxytransferase (EC 2.1.3.15). Genes: accD (SAMN05660464_4023, A0A1I5SKC7)
  N(6)-carboxybiotinyl-L-lysyl-[protein] + acetyl-CoA = N(6)-biotinyl-L-lysyl-[protein] + malonyl-CoA [RHEA:54728]
